Organism: Bacteroides fluxus YIT 12057. Proteins placed by automatic annotation (unreviewed entries).

Sub-pathway: L-homoserine from L-aspartate
Step 1 of 3: aspartate kinase (EC 2.7.2.4). Genes: HMPREF9446_00941 (F3PQE7)
  L-aspartate + ATP = 4-phospho-L-aspartate + ADP [RHEA:23776]
Step 1 of 3: aspartate kinase (EC 2.7.2.4); homoserine dehydrogenase (EC 1.1.1.3). Genes: HMPREF9446_01381 (F3PRN0)
  L-aspartate + ATP = 4-phospho-L-aspartate + ADP [RHEA:23776]
  L-homoserine + NAD(+) = L-aspartate 4-semialdehyde + NADH + H(+) [RHEA:15757]
  L-homoserine + NADP(+) = L-aspartate 4-semialdehyde + NADPH + H(+) [RHEA:15761]
Step 2 of 3: aspartate-semialdehyde dehydrogenase (EC 1.2.1.11). Genes: asd (HMPREF9446_03293, F3PX05)
  L-aspartate 4-semialdehyde + phosphate + NADP(+) = 4-phospho-L-aspartate + NADPH + H(+) [RHEA:24284]

Sub-pathway: L-methionine from L-homocysteine (MetH route)
Step 1 of 1: methionine synthase (EC 2.1.1.13). Genes: HMPREF9446_00809 (F3PQ17)
  (6S)-5-methyl-5,6,7,8-tetrahydrofolate + L-homocysteine = (6S)-5,6,7,8-tetrahydrofolate + L-methionine [RHEA:11172]

Sub-pathway: O-acetyl-L-homoserine from L-homoserine
Step 1 of 1: homoserine O-acetyltransferase (EC 2.3.1.31). Genes: metAA (HMPREF9446_01355, F3PRK4)
  L-homoserine + acetyl-CoA = O-acetyl-L-homoserine + CoA [RHEA:13701]

Pathway: L-methionine biosynthesis via de novo pathway (amino-acid biosynthesis) in Bacteroides fluxus YIT 12057.
